Terpenoid backbone biosynthesis - Colletotrichum higginsianum
KEGG pathway chig00900
Organism: Colletotrichum higginsianum (Eukaryotes > Fungi > Ascomycetes > Sordariomycetes)
Derived from the reference map by orthology, which does not show that the pathway is active here.
Class: Metabolism > Metabolism of terpenoids and polyketides

Terpenoids, also known as isoprenoids, are a large class of natural products consisting of isoprene (C5) units. There are two biosynthetic pathways, the mevalonate pathway and the non-mevalonate pathway or the MEP/DOXP pathway, for the terpenoid building blocks: isopentenyl diphosphate (IPP) and dimethylallyl diphosphate (DMAPP). The action of prenyltransferases then generates higher-order building blocks: geranyl diphosphate (GPP), farsenyl diphosphate (FPP), and geranylgeranyl diphosphate (GGPP), which are the precursors of monoterpenoids (C10), sesquiterpenoids (C15), and diterpenoids (C20), respectively. Condensation of these building blocks gives rise to the precursors of sterols (C30) and carotenoids (C40). The MEP/DOXP pathway is absent in higher animals and fungi, but in green plants the MEP/DOXP and mevalonate pathways co-exist in separate cellular compartments. The MEP/DOXP pathway, operating in the plastids, is responsible for the formation of essential oil monoterpenes and linalyl acetate, some sesquiterpenes, diterpenes, and carotenoids and phytol. The mevalonate pathway, operating in the cytosol, gives rise to triterpenes, sterols, and most sesquiterpenes.

C5 isoprenoid biosynthesis, mevalonate pathway (module M00095, complete in this genome)
1. Acetyl-CoA <=> Acetoacetyl-CoA. 2 Acetyl-CoA <=> CoA + Acetoacetyl-CoA (R00238, EC 2.3.1.9). Catalysed by acetyl-CoA C-acetyltransferase: CH63R_05764.
2. Acetoacetyl-CoA + Acetyl-CoA => (S)-3-Hydroxy-3-methylglutaryl-CoA. (S)-3-Hydroxy-3-methylglutaryl-CoA + CoA <=> Acetyl-CoA + H2O + Acetoacetyl-CoA (R01978, EC 2.3.3.10). Catalysed by hydroxymethylglutaryl-CoA synthase: CH63R_06528, CH63R_14147.
3. (S)-3-Hydroxy-3-methylglutaryl-CoA => (R)-Mevalonate. (R)-Mevalonate + CoA + 2 NADP+ <=> (S)-3-Hydroxy-3-methylglutaryl-CoA + 2 NADPH + 2 H+ (R02082, EC 1.1.1.34). Catalysed by hydroxymethylglutaryl-CoA reductase (NADPH): CH63R_05417, CH63R_10650.
4. (R)-Mevalonate => (R)-5-Phosphomevalonate. ATP + (R)-Mevalonate <=> ADP + (R)-5-Phosphomevalonate (R02245, EC 2.7.1.36). Catalysed by mevalonate kinase: CH63R_04034.
5. (R)-5-Phosphomevalonate => (R)-5-Diphosphomevalonate. ATP + (R)-5-Phosphomevalonate <=> ADP + (R)-5-Diphosphomevalonate (R03245, EC 2.7.4.2). Catalysed by phosphomevalonate kinase: CH63R_04908.
6. (R)-5-Diphosphomevalonate => Isopentenyl diphosphate. ATP + (R)-5-Diphosphomevalonate <=> ADP + Orthophosphate + Isopentenyl diphosphate + CO2 (R01121, EC 4.1.1.33). Catalysed by diphosphomevalonate decarboxylase: CH63R_12428.
7. Isopentenyl diphosphate <=> Dimethylallyl diphosphate (R01123, EC 5.3.3.2). Catalysed by isopentenyl-diphosphate Delta-isomerase: CH63R_04985.

C10-C20 isoprenoid biosynthesis, non-plant eukaryotes (module M00367, complete in this genome)
1. Dimethylallyl diphosphate + Isopentenyl diphosphate => Geranyl diphosphate. Dimethylallyl diphosphate + Isopentenyl diphosphate <=> Diphosphate + Geranyl diphosphate (R01658, EC 2.5.1.1). Catalysed by farnesyl diphosphate synthase: CH63R_04317; geranylgeranyl diphosphate synthase, type III: CH63R_05480, CH63R_09297.
2. Geranyl diphosphate + Isopentenyl diphosphate => trans,trans-Farnesyl diphosphate. Geranyl diphosphate + Isopentenyl diphosphate <=> Diphosphate + trans,trans-Farnesyl diphosphate (R02003, EC 2.5.1.10). Catalysed by farnesyl diphosphate synthase: CH63R_04317; geranylgeranyl diphosphate synthase, type III: CH63R_05480, CH63R_09297.
3. trans,trans-Farnesyl diphosphate + Isopentenyl diphosphate => Geranylgeranyl diphosphate. trans,trans-Farnesyl diphosphate + Isopentenyl diphosphate <=> Diphosphate + Geranylgeranyl diphosphate (R02061, EC 2.5.1.29). Catalysed by geranylgeranyl diphosphate synthase, type III: CH63R_05480, CH63R_09297.

Further reactions
* trans-Anhydromevalonate 5-phosphate => Isopentenyl phosphate. trans-Anhydromevalonate 5-phosphate <=> Isopentenyl phosphate + CO2 (R12895, EC 4.1.1.126). Catalysed by flavin prenyltransferase: CH63R_09746.
* trans,trans-Farnesyl diphosphate => ditrans,polycis-Polyprenyl diphosphate. trans,trans-Farnesyl diphosphate + n Isopentenyl diphosphate <=> ditrans,polycis-Polyprenyl diphosphate + n Diphosphate (R05556, EC 2.5.1.87). Catalysed by ditrans,polycis-polyprenyl diphosphate synthase: CH63R_12922; dehydrodolichyl diphosphate syntase complex subunit NUS1: CH63R_00913.
* trans,trans-Farnesyl diphosphate => all-trans-Hexaprenyl diphosphate. trans,trans-Farnesyl diphosphate + 3 Isopentenyl diphosphate <=> all-trans-Hexaprenyl diphosphate + 3 Diphosphate (R09245, EC 2.5.1.83). Catalysed by hexaprenyl diphosphate synthase: CH63R_12248.
* trans,trans-Farnesyl diphosphate => S-Farnesyl protein. trans,trans-Farnesyl diphosphate + Protein-cysteine <=> S-Farnesyl protein + Diphosphate (R09844, EC 2.5.1.58). Catalysed by protein farnesyltransferase subunit beta: CH63R_08200; protein farnesyltransferase/geranylgeranyltransferase type-1 subunit alpha: CH63R_04033.
* S-Farnesyl protein => Protein C-terminal S-farnesyl-L-cysteine. S-Farnesyl protein + H2O <=> Protein C-terminal S-farnesyl-L-cysteine + Peptide (R09845, EC 3.4.24.84). Catalysed by STE24 endopeptidase: CH63R_04039; intramembrane prenyl-peptidase: CH63R_02612.
* Protein C-terminal S-farnesyl-L-cysteine => Protein C-terminal S-farnesyl-L-cysteine methyl ester. S-Adenosyl-L-methionine + Protein C-terminal S-farnesyl-L-cysteine <=> S-Adenosyl-L-homocysteine + Protein C-terminal S-farnesyl-L-cysteine methyl ester (R04496, EC 2.1.1.100). Catalysed by protein-S-isoprenylcysteine O-methyltransferase: CH63R_02760.
* Farnesylcysteine => 2-trans,6-trans-Farnesal. Farnesylcysteine + Oxygen + H2O <=> 2-trans,6-trans-Farnesal + L-Cysteine + Hydrogen peroxide (R09562, EC 1.8.3.5, 1.8.3.6). Catalysed by prenylcysteine oxidase / farnesylcysteine lyase: CH63R_01393.
* Geranylgeranyl diphosphate => all-trans-Hexaprenyl diphosphate. Geranylgeranyl diphosphate + 2 Isopentenyl diphosphate <=> all-trans-Hexaprenyl diphosphate + 2 Diphosphate (R09246, EC 2.5.1.82). Catalysed by hexaprenyl diphosphate synthase: CH63R_12248.

Compounds on the reference map, across all species
Pyruvate; Acetyl-CoA; D-Glyceraldehyde 3-phosphate; Isopentenyl diphosphate; Dimethylallyl diphosphate; Acetoacetyl-CoA; Geranyl diphosphate; Geranylgeranyl diphosphate; (S)-3-Hydroxy-3-methylglutaryl-CoA; (R)-Mevalonate; trans,trans-Farnesyl diphosphate; (R)-5-Phosphomevalonate; (2E,6E)-Farnesol; (R)-5-Diphosphomevalonate; all-trans-Hexaprenyl diphosphate; cis-1,4-Polyisoprene; 2-trans,6-trans-Farnesal; all-trans-Nonaprenyl diphosphate; all-trans-Octaprenyl diphosphate; all-trans-Heptaprenyl diphosphate; all-trans-Pentaprenyl diphosphate; Protein C-terminal S-farnesyl-L-cysteine; di-trans,poly-cis-Undecaprenyl diphosphate; Protein C-terminal S-farnesyl-L-cysteine methyl ester; Phytyl diphosphate; ditrans,polycis-Polyprenyl diphosphate; Polyprenol; 2-C-Methyl-D-erythritol 4-phosphate; 4-(Cytidine 5'-diphospho)-2-C-methyl-D-erythritol; 2-Phospho-4-(cytidine 5'-diphospho)-2-C-methyl-D-erythritol; 1-Deoxy-D-xylulose 5-phosphate; 2-C-Methyl-D-erythritol 2,4-cyclodiphosphate; 1-Hydroxy-2-methyl-2-butenyl 4-diphosphate; Isoprene; 2-cis,6-trans-Farnesyl diphosphate; all-trans-Decaprenyl diphosphate; trans,octacis-Decaprenyl diphosphate; Farnesylcysteine; 2-cis,6-cis-Farnesyl diphosphate; tritrans,heptacis-Undecaprenyl diphosphate; trans,polycis-Polyprenyl diphosphate; S-Farnesyl protein; trans,trans-Farnesyl phosphate; Isopentenyl phosphate; (R)-Mevalonate 3-phosphate; (R)-Mevalonate 3,5-bisphosphate; trans-Anhydromevalonate 5-phosphate

Modules complete in this genome
* C10-C20 isoprenoid biosynthesis, non-plant eukaryotes (M00367)
* C5 isoprenoid biosynthesis, mevalonate pathway (M00095)

Related pathways
* Glycolysis / Gluconeogenesis; Steroid biosynthesis; Ubiquinone and other terpenoid-quinone biosynthesis; Cysteine and methionine metabolism; Indole diterpene alkaloid biosynthesis; N-Glycan biosynthesis; Diterpenoid biosynthesis; Carotenoid biosynthesis; Sesquiterpenoid and triterpenoid biosynthesis
